sulfoquinovosyl diacylglycerol biosynthesis

Organism: Citrullus lanatus subsp. vulgaris cv. Charleston Gray
Source: WatermelonCyc enzyme list, placed on PMN pathways by enzyme name (computationally predicted pathway/genome database)

Reaction steps:
1. UDP-α-D-glucose + sulfite + H+ => UDP-α-D-sulfoquinovopyranose + H2O (EC 3.13.1.1; RXN-1223)
   enzyme: UDP-sulfoquinovose synthase, encoded by CLCG05G017890
2. UDP-α-D-sulfoquinovopyranose + a 1,2-diacyl-sn-glycerol => a 1,2-diacyl-3-(6-sulfo-α-D-quinovosyl)-sn-glycerol + UDP + H+ (EC 2.4.1; RXN-1224)
   enzyme: sulfoquinovosyldiacylglycerol synthase, encoded by CLCG10G021890

Genes (2): CLCG05G017890, CLCG10G021890

Identifier: PWYQT-4427
Synonyms: SQDG biosynthesis
Pathway class: Fatty Acid and Lipid Biosynthesis
Evidence in the reference record: computational

Summary (from the reference record of this pathway):
Photosynthetic membranes, such as plant chloroplast membranes, need a certain amount of anionic lipids for their proper function. These anionic lipids can be either provided as phospholipids (i.e. phosphatidylglycerol) or sulfolipids (i.e. sulfoquinovosyldiacylglycerol or SQDG). SQDG is also classified as a glycolipid. However the characteristic structure of SQDG is the unique head group constituent sulfoquinovose, which is a derivative of glucose where 6-hydroxy is replaced by sulfonate. The synthesis of SQDG is not crucial under normal growth condition. It only becomes important when phosphate is limited[PMID 9465123]. Under such conditions, the increase of SQDG levels compensates the decrease of phospholipids and ensures a constant proportion of anionic lipids in chloroplast membranes [PMID 14675442].
